Upstream protein: TES
Organism: Homo sapiens
Modification: phosphorylation
Evidence: text mining, prediction, high-throughput screens or automatic expansion of pathway diagrams; not curated as such by hand; the effect may be indirect
Protein name: Testin

Proteins and sites reported downstream:
- CFL1: Ser3 [REACH; PMID 25784483, 25814227]